MapMan bin: Lipid metabolism > lipid droplet-associated activities > associated factor (LDIP)
Species: Brassica oleracea
Database: MapMan bin assignment (PLAZA 5.0)
Identifier: 5.9.6
Parent bin: Lipid metabolism > lipid droplet-associated activities

Genes assigned to this bin (3):
- BolC2t06759H
- BolC3t13402H
- BolC9t58894H
